DNA replication in Streptomyces nitrosporeus

Class: Genetic information processing. Proteins placed by automatic annotation (unreviewed entries).

Member: ribonucleoside-diphosphate reductase (EC 1.17.4.1). Genes: CP967_10890 (A0A5J6F7Z4), CP967_10885 (A0A5J6FBU6)
  a 2'-deoxyribonucleoside 5'-diphosphate + [thioredoxin]-disulfide + H2O = a ribonucleoside 5'-diphosphate + [thioredoxin]-dithiol [RHEA:23252]
